Multi-process regulation > phosphatidylinositol and inositol phosphate system > biosynthesis > phosphatidylinositol kinase activities > phosphatidylinositol 4-kinase activities
Lupinus albus, MapMan bin assignment (PLAZA 5.0)

Identifier: 27.5.1.4.2
Parent bin: Multi-process regulation > phosphatidylinositol and inositol phosphate system > biosynthesis > phosphatidylinositol kinase activities
Child terms with annotated genes: Multi-process regulation > phosphatidylinositol and inositol phosphate system > biosynthesis > phosphatidylinositol kinase activities > phosphatidylinositol 4-kinase activities > phosphatidylinositol 4-kinase (PI4K-alpha) (2); Multi-process regulation > phosphatidylinositol and inositol phosphate system > biosynthesis > phosphatidylinositol kinase activities > phosphatidylinositol 4-kinase activities > phosphatidylinositol 4-kinase (PI4K-beta) (2); Multi-process regulation > phosphatidylinositol and inositol phosphate system > biosynthesis > phosphatidylinositol kinase activities > phosphatidylinositol 4-kinase activities > phosphatidylinositol 4-kinase (PI4K-gamma) (16)

Multi-process regulation > phosphatidylinositol and inositol phosphate system > biosynthesis > phosphatidylinositol kinase activities > phosphatidylinositol 4-kinase activities > phosphatidylinositol 4-kinase (PI4K-alpha) (2):
- Lalb_Chr08g0246561
- Lalb_Chr23g0265471

Multi-process regulation > phosphatidylinositol and inositol phosphate system > biosynthesis > phosphatidylinositol kinase activities > phosphatidylinositol 4-kinase activities > phosphatidylinositol 4-kinase (PI4K-beta) (2):
Lalb_Chr12g0203161, Lalb_Chr08g0238391

Multi-process regulation > phosphatidylinositol and inositol phosphate system > biosynthesis > phosphatidylinositol kinase activities > phosphatidylinositol 4-kinase activities > phosphatidylinositol 4-kinase (PI4K-gamma) (16):
Lalb_Chr04g0254431, Lalb_Chr04g0255391, Lalb_Chr04g0258361, Lalb_Chr04g0261521, Lalb_Chr05g0211491, Lalb_Chr05g0224051, Lalb_Chr08g0240271, Lalb_Chr09g0320611, Lalb_Chr10g0099251, Lalb_Chr10g0100571, Lalb_Chr14g0365461, Lalb_Chr15g0076291, Lalb_Chr16g0376901, Lalb_Chr16g0390681, Lalb_Chr17g0342711, Lalb_Chr18g0044471
